Pyridoxal 5'-phosphate salvage in Pieris macdunnoughi

Class: Cofactor metabolism. Proteins placed by automatic annotation (unreviewed entries).

Sub-pathway: pyridoxal 5'-phosphate from pyridoxal
Step 1 of 1: pyridoxal kinase (EC 2.7.1.35). Genes: PMACD_LOCUS11518 (A0A821VB84)
  pyridoxal + ATP = pyridoxal 5'-phosphate + ADP + H(+) [RHEA:10224]
  pyridoxamine + ATP = pyridoxamine 5'-phosphate + ADP + H(+) [RHEA:25104]
  pyridoxine + ATP = pyridoxine 5'-phosphate + ADP + H(+) [RHEA:25108]

Not placed at a step:
Other members. Genes: PMACD_LOCUS9682 (A0A821TXW0)
